451644.16 (emmamglass/ProbioticsAndWomensHealth): Pyruvate metabolism
Organism: Mycolicibacterium senegalense
14 reactions and 53 genes.
The model file names no subsystems; reactions are grouped by the subsystem or pathway that their identifiers have in BiGG, VMH, KEGG or MetaCyc, so a group may be only a fragment of its pathway.
The model names genes by KEGG entries, such as ova:OBV_02750. These are probably homologs, not this organism's own genes.

- H2O + (R)-S-Lactoylglutathione ⇌ GSH + H+ + D-Lactate in the cytosol. Glyoxalase Ii (EC 3.1.2.6), encoded by ova:OBV_02750 or lagg:B0E33_20000 or mdu:MDUV_24940 or dfo:Dform_00991 or pms:KNP414_03351 or myv:G155_19295 or myv:G155_13520 or srg:XF24_00487 or myv:G155_16040 or vcc:FAZ90_03945 or nno:NONO_c22870 or srn:A4G23_00261.
- (R)-S-Lactoylglutathione ⇌ GSH + 2-Oxopropanal in the cytosol. (R)-S-Lactoylglutathione methylglyoxal-lyase (isomerizing) (EC 4.4.1.5), encoded by run:DR864_03415 or ssyi:EKG83_32570 or mmed:Mame_04769 or rch:RUM_06570 or mln:A9174_30345 or pchi:PC41400_13545 or mdx:BTO20_14665 or bme:BMEI0164 or myo:OEM_00850 or rta:Rta_21340 or vpi:BW732_00610 or rtn:A6122_0786 or btk:BT9727_2965 or lmf:LMOf2365_1111 or mmin:MMIN_18180 or nfa:NFA_33420 or mart:BTR34_16210 or haxi:HAALTHF_01000n or llu:AKJ09_01221.
- H2O + 2-Oxopropanal → H+ + D-Lactate in the cytosol. (R)-Lactate Hydro-Lyase (EC 4.2.1.130), encoded by mft:XA26_13060.
- L-Lactate + 2 Cytochrome c3+ ⇌ Pyruvate + 2 H+ + 2 Cytochrome c2+ in the cytosol. L-Lactate Dehydrogenase (Ferricytochrome) (EC 1.1.2.3), encoded by myv:G155_07140.
- NTP + Pyruvate ⇌ NDP + Phosphoenolpyruvate + H+ in the cytosol. NTP:pyruvate O2-phosphotransferase (EC 2.7.1.40), encoded by myv:G155_14770 or mlp:MLM_2537.
- H2O + CO2 + Phosphoenolpyruvate ⇌ Phosphate + Oxaloacetate + H+ in the cytosol. Phosphoenolpyruvate Carboxylase (EC 4.1.1.31), encoded by myv:G155_14095.
- FAD + L-Malate ⇌ Oxaloacetate + FADH2 in the cytosol. (S)-Malate:(acceptor) oxidoreductase (EC 1.1.5.4), encoded by mft:XA26_25230 or acti:UA75_05545.
- Ferricytochrome b1 + H2O + Pyruvate ⇌ Ferrocytochrome b1 + CO2 + Acetate + 2 H+ in the cytosol. Pyruvate:Ubiquinone Oxidoreductase (EC 1.2.5.1), encoded by nah:F5544_32900 or myv:G155_10945 or msm:MSMEG_5826.
- ATP + Acetate → PPi + Acetyl adenylate in the cytosol. ATP:acetate adenylyltransferase (EC 6.2.1.1), encoded by tcb:TCARB_0218 or mft:XA26_12180 or lok:Loa_02491 or rch:RUM_09930 or myv:G155_27310 or msv:Mesil_1587.
- CoA + Acetyl adenylate ⇌ AMP + Acetyl-CoA + H+ in the cytosol. Acetyl Adenylate:Coa Acetyltransferase (EC 6.2.1.1), encoded by tcb:TCARB_0218 or mft:XA26_12180 or lok:Loa_02491 or rch:RUM_09930 or myv:G155_27310 or msv:Mesil_1587.
- H2O + Acetyl-CoA + Glyoxalate → CoA + H+ + L-Malate in the cytosol. Malate Synthase (EC 2.3.3.9, 4.1.3.2), encoded by myv:G155_16550.
- NAD + L-Malate ⇌ NADH + CO2 + Pyruvate in the cytosol. 'malic' enzyme (EC 1.1.1.38, 1.1.1.39), encoded by cyi:CBM981_0512 or myv:G155_21935 or bsol:FSW04_19880.
- H2O + Acetylphosphate → Phosphate + Acetate + H+ in the cytosol. Acylphosphatase (EC 3.6.1.7), encoded by mft:XA26_24000.
- O2 + L-Lactate → H2O + CO2 + Acetate in the cytosol. (S)-Lactate:oxygen 2-oxidoreductase(decarboxylating) (EC 1.13.12.4), encoded by mft:XA26_24420.

Genes: ova:OBV_02750, lagg:B0E33_20000, mdu:MDUV_24940, dfo:Dform_00991, pms:KNP414_03351, myv:G155_19295, myv:G155_13520, srg:XF24_00487, myv:G155_16040, vcc:FAZ90_03945, nno:NONO_c22870, srn:A4G23_00261, run:DR864_03415, ssyi:EKG83_32570, mmed:Mame_04769, rch:RUM_06570, mln:A9174_30345, pchi:PC41400_13545, mdx:BTO20_14665, bme:BMEI0164, myo:OEM_00850, rta:Rta_21340, vpi:BW732_00610, rtn:A6122_0786, btk:BT9727_2965, lmf:LMOf2365_1111, mmin:MMIN_18180, nfa:NFA_33420, mart:BTR34_16210, haxi:HAALTHF_01000n, llu:AKJ09_01221, myv:G155_14770, mlp:MLM_2537, tcb:TCARB_0218, mft:XA26_12180, lok:Loa_02491, rch:RUM_09930, myv:G155_27310, msv:Mesil_1587, myv:G155_07140, nah:F5544_32900, myv:G155_10945, msm:MSMEG_5826, mft:XA26_24000, cyi:CBM981_0512, myv:G155_21935, bsol:FSW04_19880, mft:XA26_13060, mft:XA26_25230, acti:UA75_05545, myv:G155_14095, myv:G155_16550, mft:XA26_24420